Oxidative phosphorylation in Pseudohongiella spirulinae

Class: Energy metabolism. Proteins placed by automatic annotation (unreviewed entries).

Member: cytochrome-c oxidase (EC 7.1.1.9). Genes: PS2015_22 (A0A0S2K8R2), PS2015_2566 (A0A0S2KGV6)
  4 Fe(II)-[cytochrome c] + O2 + 8 H(+)(in) = 4 Fe(III)-[cytochrome c] + 2 H2O + 4 H(+)(out) [RHEA:11436]
Other members. Genes: PS2015_2569 (A0A0S2KGX6)
